# trehalose 6-phosphate synthase (BcDNA.GH08860, Tps1, UniProt Q9Y119)

Organism: Drosophila melanogaster

## Reactions catalysed
Uridine diphosphate glucose + β-D-Glucose 6-phosphate => Uridine 5'-diphosphate + Trehalose 6-phosphate